Propanoate degradation in Alloscardovia theropitheci

Class: Organic acid metabolism. Proteins placed by automatic annotation (unreviewed entries).

Member: 3-isopropylmalate dehydratase (EC 4.2.1.33). Genes: leuC (EJ419_02210, A0A4R0QY60)
  (2R,3S)-3-isopropylmalate = (2S)-2-isopropylmalate [RHEA:32287]
